Gluconeogenesis in Citrobacter freundii CFNIH1

Genome GCA_000648515.1 (Gammaproteobacteria); 4 of 6 orthologous groups present.

- PpsA, Phosphoenolpyruvate synthase/pyruvate phosphate dikinase (COG0574; EC 2.7.9.1;EC 2.7.9.2): CFNIH1_16725 (AHY13105.1, 792 aa)
- PckA, Phosphoenolpyruvate carboxykinase, ATP-dependent (COG1866; EC 4.1.1.49): CFNIH1_04675 (AHY10834.1, 540 aa)
- Fbp, Fructose-1,6-bisphosphatase (COG0158; EC 3.1.3.11): CFNIH1_08785 (AHY11598.1, 332 aa)
- SuhB, Archaeal fructose-1,6-bisphosphatase (COG0483; EC 3.1.3.11): CFNIH1_24045 (AHY14491.1, 267 aa)
Not found in this genome: PckG (COG1274), FbpC (COG3855)
